Acetoin degradation in Thiohalorhabdus denitrificans

Class: Ketone degradation. Proteins placed by automatic annotation (unreviewed entries).

Other members. Genes: SAMN05661077_1949 (A0A0P9CE44)
